# Phvul.006G029200 targets

Organism: Phaseolus vulgaris
Source: PlantRegMap
Method: promoter motif matches that lie in conserved elements or pass the FunTFBS conservation filter

Targets with a functional binding site (FunTFBS) (79):
Phvul.001G021200 Phvul.001G043900 Phvul.001G140500 Phvul.001G160900 Phvul.001G229700 Phvul.002G027900 Phvul.002G099600 Phvul.002G121400 Phvul.002G147000 Phvul.002G177800 Phvul.002G209600 Phvul.002G228900 Phvul.002G295600 Phvul.002G315500 Phvul.002G319500 Phvul.002G321800 Phvul.003G026500 Phvul.003G117600 Phvul.003G147800 Phvul.003G170300 Phvul.003G180300 Phvul.003G188400 Phvul.003G189300 Phvul.003G207300 Phvul.003G207600
Phvul.003G226900 Phvul.003G285700 Phvul.004G030200 Phvul.004G170000 Phvul.005G083200 Phvul.005G094500 Phvul.005G103600 Phvul.005G113200 Phvul.006G058800 Phvul.006G060700 Phvul.006G068200 Phvul.006G089000 Phvul.006G109700 Phvul.006G184800 Phvul.006G217500 Phvul.007G057500 Phvul.007G062000 Phvul.007G111100 Phvul.007G145200 Phvul.007G162500 Phvul.007G199600 Phvul.007G200800 Phvul.007G227500 Phvul.007G267300 Phvul.008G005500
Phvul.008G087600 Phvul.008G118700 Phvul.008G145900 Phvul.008G201400 Phvul.008G220400 Phvul.008G233900 Phvul.008G247000 Phvul.009G003800 Phvul.009G044100 Phvul.009G087100 Phvul.009G101800 Phvul.009G120800 Phvul.009G132100 Phvul.009G135300 Phvul.009G150500 Phvul.009G150600 Phvul.009G185500 Phvul.009G186600 Phvul.009G234500 Phvul.010G054100 Phvul.010G092100 Phvul.010G108800 Phvul.010G119700 Phvul.010G162600 Phvul.011G035000
Phvul.011G075200 Phvul.011G106300 Phvul.011G129000 Phvul.011G177800

Targets with a motif in a conserved element (210):
Phvul.001G003900, Phvul.001G022200, Phvul.001G051900, Phvul.001G052600, Phvul.001G056900, Phvul.001G058000, Phvul.001G075000, Phvul.001G089200, Phvul.001G096100, Phvul.001G098600, Phvul.001G103400, Phvul.001G136700, Phvul.001G181100, Phvul.001G195600, Phvul.001G196200, Phvul.001G229900, Phvul.001G230300, Phvul.001G230400, Phvul.001G252400, Phvul.001G267800, Phvul.002G001700, Phvul.002G014400, Phvul.002G026700, Phvul.002G026800, Phvul.002G036100,
Phvul.002G043100, Phvul.002G055700, Phvul.002G076900, Phvul.002G077800, Phvul.002G078400, Phvul.002G085400, Phvul.002G110900, Phvul.002G112500, Phvul.002G128900, Phvul.002G221000, Phvul.002G222100, Phvul.002G238700, Phvul.002G264200, Phvul.002G285300, Phvul.002G285600, Phvul.002G291000, Phvul.002G301400, Phvul.002G327700, Phvul.003G013000, Phvul.003G037500, Phvul.003G056000, Phvul.003G064400, Phvul.003G073800, Phvul.003G075100, Phvul.003G081000,
Phvul.003G094300, Phvul.003G115800, Phvul.003G134200, Phvul.003G141200, Phvul.003G146600, Phvul.003G149000, Phvul.003G152100, Phvul.003G156700, Phvul.003G162100, Phvul.003G163700, Phvul.003G190100, Phvul.003G224200, Phvul.003G252700, Phvul.003G259400, Phvul.003G264000, Phvul.003G283400, Phvul.003G292400, Phvul.004G111400, Phvul.004G121900, Phvul.004G128200, Phvul.004G175300, Phvul.005G029800, Phvul.005G040800, Phvul.005G040900, Phvul.005G048600,
Phvul.005G067900, Phvul.005G083700, Phvul.005G084600, Phvul.005G117600, Phvul.005G118000, Phvul.005G118200, Phvul.005G129700, Phvul.005G139600, Phvul.005G163500, Phvul.005G170400, Phvul.005G170500, Phvul.006G034100, Phvul.006G047400, Phvul.006G053500, Phvul.006G058100, Phvul.006G062200, Phvul.006G086700, Phvul.006G091000, Phvul.006G096900, Phvul.006G102100, Phvul.006G103700, Phvul.006G109400, Phvul.006G120500, Phvul.006G145500, Phvul.006G149200,
Phvul.006G161600, Phvul.006G167500, Phvul.006G188800, Phvul.006G198300, Phvul.006G208600, Phvul.006G216100, Phvul.007G055300, Phvul.007G055400, Phvul.007G062200, Phvul.007G070000, Phvul.007G072800, Phvul.007G083100, Phvul.007G083500, Phvul.007G086800, Phvul.007G102100, Phvul.007G124300, Phvul.007G131100, Phvul.007G145100, Phvul.007G158200, Phvul.007G175300, Phvul.007G183400, Phvul.007G190200, Phvul.007G190700, Phvul.007G210700, Phvul.007G215600,
Phvul.007G215900, Phvul.007G216200, Phvul.007G226600, Phvul.007G230300, Phvul.008G019000, Phvul.008G040500, Phvul.008G061000, Phvul.008G082200, Phvul.008G092800, Phvul.008G098900, Phvul.008G115800, Phvul.008G155400, Phvul.008G161300, Phvul.008G191000, Phvul.008G196500, Phvul.008G213400, Phvul.008G226400, Phvul.008G231200, Phvul.008G235600, Phvul.008G236000, Phvul.008G240700, Phvul.008G246000, Phvul.008G248800, Phvul.008G259700, Phvul.008G289800,
Phvul.009G020300, Phvul.009G021900, Phvul.009G043600, Phvul.009G045000, Phvul.009G050800, Phvul.009G064200, Phvul.009G069700, Phvul.009G092600, Phvul.009G125100, Phvul.009G128300, Phvul.009G137700, Phvul.009G178300, Phvul.009G187200, Phvul.009G191100, Phvul.009G201400, Phvul.009G201500, Phvul.009G208500, Phvul.009G222000, Phvul.009G251600, Phvul.009G258000, Phvul.009G258200, Phvul.009G258300, Phvul.010G016000, Phvul.010G022000, Phvul.010G039400,
Phvul.010G065600, Phvul.010G112100, Phvul.010G123600, Phvul.010G130100, Phvul.010G133600, Phvul.010G137700, Phvul.010G160700, Phvul.010G163300, Phvul.010G165600, Phvul.011G005700, Phvul.011G006000, Phvul.011G025400, Phvul.011G033200, Phvul.011G033400, Phvul.011G040700, Phvul.011G048900, Phvul.011G054800, Phvul.011G059900, Phvul.011G065000, Phvul.011G065100, Phvul.011G065600, Phvul.011G066100, Phvul.011G066500, Phvul.011G066600, Phvul.011G067600,
Phvul.011G067700, Phvul.011G103500, Phvul.011G107000, Phvul.011G121000, Phvul.011G127500, Phvul.011G136500, Phvul.011G149100, Phvul.011G164900, Phvul.011G196500, Phvul.011G215300
